EMBL GEMs Congregibacter litoralis KT71: Lysine metabolism
Organism: Congregibacter litoralis KT71
16 reactions and 8 genes.
The model file names no subsystems; reactions are grouped by the subsystem or pathway that their identifiers have in BiGG, VMH, KEGG or MetaCyc, so a group may be only a fragment of its pathway.

1. Lysine oxygenase (LYSMO), EC 1.13.12.2
   L-Lysine + O2 → CO2 + H+ + H2O + 5-Aminopentanamide  (cytosol)

2. APENTAMAH, EC 3.5.1.30
   H2O + 5-Aminopentanamide → 5-Aminopentanoate + Ammonia  (cytosol)
   Genes: WP_008295001.1

3. 5-aminopentanoate:2-oxoglutarate aminotransferase (APTNAT), EC 2.6.1.48
   2-Oxoglutarate + 5-Aminopentanoate ⇌ L-Glutamate + 5-Oxopentanoate  (cytosol)

4. 2 aminoadipate transaminase (AATA), EC 2.6.1.39
   L-Glutamate + 2 Oxoadipate ⇌ 2-Oxoglutarate + L 2 Aminoadipate  (cytosol)

5. D Lysine2 oxoglutarate aminotransferase (DLYSOXGAT)
   2-Oxoglutarate + D-Lysine ⇌ D-Glutamate + 6-Amino-2-oxohexanoate  (cytosol)

6. PPD2CSPp spontaneous cyclization reaction (AOXHEXCYCL)
   6-Amino-2-oxohexanoate ⇌ H2O + Delta1-Piperideine-2-carboxylate  (cytosol)

7. L PipecolateNADP 2 oxidoreductase (1PPDCRc), EC 1.5.1.21
   H+ + Nicotinamide adenine dinucleotide phosphate - reduced + Delta1-Piperideine-2-carboxylate → Nicotinamide adenine dinucleotide phosphate + L-Pipecolate  (cytosol)

8. L Pipecolateoxygen 1 6 oxidoreductase (LPCOXc), EC 1.5.3.7
   O2 + L-Pipecolate → H+ + Hydrogen peroxide + 2,3,4,5-Tetrahydropyridine-2-carboxylate  (cytosol)
   Genes: WP_008294067.1

9. AAPSAS (AADSACYCL), EC 1.2.1.31, 1.4.1.18
   H+ + H2O + 2,3,4,5-Tetrahydropyridine-2-carboxylate ⇌ L 2 Aminoadipate 6 semialdehyde  (cytosol)

10. L-aminoadipate-semialdehyde dehydrogenase (NADH) (AASAD3), EC 1.2.1.31
   H2O + Nicotinamide adenine dinucleotide + L 2 Aminoadipate 6 semialdehyde → 2 H+ + Nicotinamide adenine dinucleotide - reduced + L 2 Aminoadipate  (cytosol)

11. Glutarate-semialdehyde:NAD+ oxidoreductase (OXPTNDH), EC 1.2.1.20
   H2O + Nicotinamide adenine dinucleotide + 5-Oxopentanoate → 2 H+ + Nicotinamide adenine dinucleotide - reduced + Glutarate  (cytosol)
   Genes: WP_008293511.1 or WP_008295785.1

12. Glutaryl-CoA synthetase (GLCOAS), EC 6.2.1.6
   ATP + Coenzyme A + Glutarate → ADP + Phosphate + Glutaryl-CoA  (cytosol)
   Genes: WP_008295719.1

13. Glutaryl-CoA dehydrogenase (citosol) (GLUTCOADHc), EC 1.3.99.7
   Flavin adenine dinucleotide oxidized + H+ + Glutaryl-CoA → Crotonoyl-CoA + CO2 + Flavin adenine dinucleotide reduced  (cytosol)
   Genes: WP_008293588.1

14. Lysine racemase (LYSRC), EC 5.1.1.9
   L-Lysine ⇌ D-Lysine  (cytosol)

15. 2 Oxoadipatelipoamde 2 oxidoreductase decarboxylating and acceptor succinylating (OXOADLR), EC 1.2.4.2
   H+ + 2 Oxoadipate + Lipoamide → CO2 + S-Glutaryldihydrolipoamide  (cytosol)
   Genes: WP_008295722.1

16. Glutaryl CoAdihydrolipoamide S succinyltransferase (GLCOASYNT), EC 2.3.1.61
   Coenzyme A + S-Glutaryldihydrolipoamide → Dihydrolipoamide + Glutaryl-CoA  (cytosol)
   Genes: WP_008295723.1